MapMan bin: Protein modification > phosphorylation > TKL protein kinase superfamily > protein kinase (LRR-XII)
Species: Solanum lycopersicum
Database: MapMan bin assignment (PLAZA 5.0)
Identifier: 18.4.1.12
Parent bin: Protein modification > phosphorylation > TKL protein kinase superfamily

Genes assigned to this bin (34):
- LOC101243723 (receptor kinase-like protein Xa21)
- LOC101244698 (probable LRR receptor-like serine/threonine-protein kinase At3g47570)
- LOC101246110 (probable LRR receptor-like serine/threonine-protein kinase At3g47570)
- LOC101246542 (putative receptor-like protein kinase At3g47110)
- LOC101246565 (MDIS1-interacting receptor like kinase 2-like)
- LOC101253586 (MDIS1-interacting receptor like kinase 2-like)
- LOC101256934 (putative receptor-like protein kinase At3g47110)
- LOC101257348 (LRR receptor kinase CORE)
- LOC101258336 (putative receptor-like protein kinase At3g47110)
- LOC101259509 (LRR receptor-like serine/threonine-protein kinase FLS2)
- LOC101263667 (LRR receptor-like serine/threonine-protein kinase FLS2)
- LOC101264408 (probable LRR receptor-like serine/threonine-protein kinase At3g47570)
- LOC101265539 (MDIS1-interacting receptor like kinase 2-like)
- LOC101266316 (putative receptor-like protein kinase At3g47110)
- LOC101266628 (LRR receptor-like serine/threonine-protein kinase RGI1)
- LOC101266718 (MDIS1-interacting receptor like kinase 2-like)
- LOC104645857 (probable LRR receptor-like serine/threonine-protein kinase At3g47570)
- LOC104645860 (probable LRR receptor-like serine/threonine-protein kinase At3g47570)
- LOC138349090 (probable LRR receptor-like serine/threonine-protein kinase At3g47570)
- Solyc02g031790.3
- Solyc02g072400.1
- Solyc02g072480.4
- Solyc02g150128.1
- Solyc03g006030.4
- Solyc03g006080.4
- Solyc03g006100.4
- Solyc04g009040.4
- Solyc06g005880.4
- Solyc06g006010.3
- Solyc06g006024.1
- Solyc06g048740.3
- Solyc07g005920.3
- Solyc07g018180.3
- Solyc08g075593.1
